Leucodelphinidin biosynthesis

Organism: Triticum aestivum
Source: Plant Reactome R-TAE-1119322; GO: obsolete leucoanthocyanidin biosynthetic process (GO:0051557)

Inferred computationally, by protein orthology, from the curated rice pathway; names of forms and residue numbers follow that pathway's proteins.

Part of: Secondary metabolism

Steps (the source gives no order):

1. eriodictyol+O2+alpha-ketoglutarate->dihydroquercetin+CO2+succinate
Equation: eriodictyol + O2 + 2OG => dihydroquercetin + CO2 + SUCCA
Takes place in: cytosol
Enzyme or catalyst: Homologues of Flavanone-3-hydroxylase, putative (LOC_Os04g56700.1), flavanone 3-dioxygenase activity (EC 1.14.11.9)
Where:
  2OG = 2-oxoglutarate(2-)
  dihydroquercetin = (+)-taxifolin
  SUCCA = succinate(2-)
  Homologues of Flavanone-3-hydroxylase, putative (LOC_Os04g56700.1) = any of LOC100192198, LOC123042899, LOC123186261, LOC123042301

2. dihydrokaempferol + NADPH + H+ + O2 -> dihydroquercetin + NADP+ + H2O
Equation: dihydrokaempferol + NADPH + H+ + O2 => dihydroquercetin + NADP+ + H2O
Takes place in: cytosol
Enzyme or catalyst: flavonoid-3-hydroxylase, flavonoid 3'-monooxygenase activity (EC 1.14.14.82)
Where:
  flavonoid-3-hydroxylase = any of Homologues of flavonoid-3-hydroxylase (LOC_OS10G16974.1), Homologues of flavonoid-3-hydroxylase (LOC_OS10G17260.1)
  Homologues of flavonoid-3-hydroxylase (LOC_OS10G16974.1) = any of TraesCS6A02G012600, TraesCS6D02G015200, LOC123148568, LOC123167460, LOC123133137, LOC123162411
  Homologues of flavonoid-3-hydroxylase (LOC_OS10G17260.1) = any of LOC123101915, TraesCS2B02G613200, LOC123183410, LOC123070997, TraesCS1A02G442200

Participating genes (15): LOC100192198, LOC123042301, LOC123042899, LOC123070997, LOC123101915, LOC123133137, LOC123148568, LOC123162411, LOC123167460, LOC123183410, LOC123186261, TraesCS1A02G442200, TraesCS2B02G613200, TraesCS6A02G012600, TraesCS6D02G015200